EMBL GEMs Lentzea albida DSM 44437: Nitrogen metabolism
Organism: Lentzea albida DSM 44437
12 reactions and 11 genes.
The model file names no subsystems; reactions are grouped by the subsystem or pathway that their identifiers have in BiGG, VMH, KEGG or MetaCyc, so a group may be only a fragment of its pathway.

1. Agmatine deaminase (AGMDA), EC 3.5.3.12
   Agmatine + H2O => H+ + Ammonium + N-Carbamoylputrescine  (cytosol)

2. N-carbamoylputrescine amidohydrolase (CBPAH)
   2 H+ + 2 H2O + N-Carbamoylputrescine => Bicarbonate + Ammonium + Putrescine  (cytosol)
   Genes: WP_089913091.1

3. Allantoinase (ALLTN), EC 3.5.2.5
   Allantoin + H2O => Allantoate + H+  (cytosol)
   Genes: WP_089917591.1

4. Carbamate kinase (CBMKr), EC 2.7.2.2
   ATP + CO2 + Ammonium <=> ADP + Carbamoyl phosphate + 2 H+  (cytosol)
   Genes: WP_089920501.1

5. GLYCL 2 (GLYCL_2), EC 2.1.2.10
   CO2 + 5,10-Methylenetetrahydrofolate + Nicotinamide adenine dinucleotide - reduced + Ammonium => Glycine + Nicotinamide adenine dinucleotide + 5,6,7,8-Tetrahydrofolate  (cytosol)
   Genes: WP_089917094.1

6. Carboxylic acid dissociation (H2CO3D)
   CO2 + H2O <=> Carbonic acid  (cytosol)
   Genes: WP_089917136.1 or WP_089917160.1

7. Nitric oxide dioxygenase (NODOx), EC 1.14.12.17
   Nicotinamide adenine dinucleotide - reduced + 2 Nitric oxide + 2 O2 => H+ + Nicotinamide adenine dinucleotide + 2 Nitrate  (cytosol)
   Genes: WP_089908155.1

8. Ferredoxin-nitrate reductase (NAR_syn), EC 1.7.7.2
   2 H+ + Nitrate + 2 Reduced ferredoxin => H2O + Nitrite + 2 Oxidized ferredoxin  (cytosol)
   Genes: WP_089927775.1

9. Nitrite reductase (NADH) (NTRIRx)
   4 H+ + 3 Nicotinamide adenine dinucleotide - reduced + Nitrite => H2O + 3 Nicotinamide adenine dinucleotide + Ammonium hydroxide  (cytosol)
   Genes: WP_089909930.1 and WP_089909933.1 and WP_089922514.1

10. Nitrite reductase (NADPH) (NTRIRy), EC 1.7.1.4
   4 H+ + 3 Nicotinamide adenine dinucleotide phosphate - reduced + Nitrite => H2O + 3 Nicotinamide adenine dinucleotide phosphate + Ammonium hydroxide  (cytosol)
   Genes: WP_089909930.1 and WP_089909933.1 and WP_089922514.1

11. Nitric oxide dioxygenase (NODOy), EC 1.14.12.17
   Nicotinamide adenine dinucleotide phosphate - reduced + 2 Nitric oxide + 2 O2 => H+ + Nicotinamide adenine dinucleotide phosphate + 2 Nitrate  (cytosol)
   Genes: WP_089908155.1

12. Ureidoglycolate hydrolase (UGLYCH), EC 3.5.3.19
   2 H+ + H2O + (-)-Ureidoglycolate => CO2 + Glyoxylate + 2 Ammonium  (cytosol)